ADP-L-glycero-beta-D-manno-heptose biosynthesis in Kosakonia cowanii JCM 10956 = DSM 18146

Class: Nucleotide-sugar biosynthesis. Proteins placed by automatic annotation (unreviewed entries).

Sub-pathway: ADP-L-glycero-beta-D-manno-heptose from D-glycero-beta-D-manno-heptose 7-phosphate
Step 1 of 4: D-glycero-beta-D-manno-heptose-7-phosphate kinase (EC 2.7.1.167); D-glycero-beta-D-manno-heptose 1-phosphate adenylyltransferase (EC 2.7.7.70). Genes: hldE (BWI95_06820, A0A807LEP9)
  D-glycero-beta-D-manno-heptose 7-phosphate + ATP = D-glycero-beta-D-manno-heptose 1,7-bisphosphate + ADP + H(+) [RHEA:27473]
  D-glycero-beta-D-manno-heptose 1-phosphate + ATP + H(+) = ADP-D-glycero-beta-D-manno-heptose + diphosphate [RHEA:27465]
Step 2 of 4: D-glycero-beta-D-manno-heptose 1,7-bisphosphate 7-phosphatase (EC 3.1.3.82). Genes: BWI95_01335 (A0A807L9B4)
  D-glycero-beta-D-manno-heptose 1,7-bisphosphate + H2O = D-glycero-beta-D-manno-heptose 1-phosphate + phosphate [RHEA:28518]
Step 4 of 4: ADP-glyceromanno-heptose 6-epimerase (EC 5.1.3.20). Genes: hldD (BWI95_08475, A0A807LCN1)
  ADP-D-glycero-beta-D-manno-heptose = ADP-L-glycero-beta-D-manno-heptose [RHEA:17577]
